One subsystem of AGORA2 Escherichia coli ERR2221401, a genome-scale metabolic model of Escherichia coli ERR2221401, version 2.01: 5 reactions and 3 genes.

- ATP + H+ + Propionate -> Propinol adenylate + Diphosphate in the cytosol. Propanoate:CoA ligase (AMP-forming) irreversible, encoded by ERR2221401.contigs.RAST.CDS.2779.
- Propinol adenylate + CoA <-> AMP + H+ + Propanoyl-CoA in the cytosol. Propinol Adenylate:Coa Ligase (AMP-Forming) Ec:6.2.1.17 Ec:6.2.1.1, encoded by ERR2221401.contigs.RAST.CDS.2779. MetaNetX MNXR5630.
- ATP + D-glycerate -> 3-Phospho-D-glycerate + ADP + H+ in the cytosol. ATP:(R)-Glycerate 3-Phosphotransferase Ec:2.7.1.31, encoded by ERR2221401.contigs.RAST.CDS.1180. MetaNetX MNXR2756.
- Isocitrate + NADP+ <-> oxalatosuccinate(3-) + H+ + NADPH in the cytosol. Isocitrate:NADP+ Oxidoreductase (Decarboxylating) Ec:1.1.1.42, encoded by ERR2221401.contigs.RAST.CDS.2848. KEGG R01899; MetaNetX MNXR105340.
- oxalatosuccinate(3-) + H+ -> 2-Oxoglutarate + CO2 in the cytosol. Oxalosuccinate:NADP+ Oxidoreductase (Decarboxylating) Ec:1.1.1.42, encoded by ERR2221401.contigs.RAST.CDS.2848. KEGG R00268; MetaNetX MNXR105305.

Subsystem: Unassigned